# Shigellosis - Lelliottia sp. WB101
KEGG pathway lew05131
Organism: Lelliottia sp. WB101 (Prokaryotes > Bacteria > Enterobacteria > Lelliottia)
Genes are placed on KEGG's reference pathway by orthology. The organism may not use every step.
Class: Human Diseases > Infectious disease: bacterial

Shigellosis, or bacillary dysentery, is an intestinal infection caused by Shigella, a genus of enterobacteria. Shigella are potential food-borne pathogens that are capable of colonizing the intestinal epithelium by exploiting epithelial-cell functions and circumventing the host innate immune response. During basolateral entry into the host-cell cytoplasm, Shigella deliver a subset of effectors into the host cells through the type III secretion system. The effectors induce membrane ruffling through the stimulation of the Rac1-WAVE-Arp2/3 pathway, enabling bacterial entry into the epithelial cells. During multiplication within the cells, Shigella secrete another subset of effectors. VirG induces actin polymerization at one pole of the bacteria, allowing the bacteria to spread intracellularly and to infect adjacent cells. OspF, OspG and IpaH(9.8) downregulate the production of proinflammatory cytokines such as IL-8, helping bacteria circumvent the innate immune response.

Genes:
- DAI21_02740: lateral flagellin LafA [K02406]
- DAI21_13300: flagellin FliC [K02406]
- DAI21_13305: flagellin FliC [K02406]
- DAI21_13310: flagellin FliC [K02406]
- DAI21_19675: type 1 fimbrial protein [K07345]
- DAI21_19705: hypothetical protein [K07345]
- DAI21_19710: type 1 fimbrial protein [K07345]
- DAI21_21195: type 1 fimbrial protein subunit FimA [K07345]
